Target: MCM9
Organism: Homo sapiens
Evidence: text mining, prediction, high-throughput screens or automatic expansion of pathway diagrams; not curated as such by hand
Identifier: Q9NXL9
Protein name: DNA helicase MCM9

Text-mined or predicted regulation:
Transcription factors without a cited paper, each regulates transcription of MCM9: BACH1, BACH2, CTCFL, CXXC4, FLI1, HMGN3, NRF1, TBP, YY1 [ReMap, DoRothEA confidence D]; CTCF, E2F4, ESR1, ETS1, FOXA1, GATA2, HNF4A, STAT1, TFAP2C [PAZAR, DoRothEA confidence D]